# Sesquiterpenoid and triterpenoid biosynthesis - Swingsia samuiensis
KEGG pathway ssam00909
Organism: Swingsia samuiensis (Prokaryotes > Bacteria > Alphaproteobacteria > Swingsia)
The steps and any description are KEGG's general ones. This genome's genes are matched to them by orthology.
Class: Metabolism > Metabolism of terpenoids and polyketides

[Reactions]
  Squalene <=> Diploptene (R07322, EC 5.4.99.17). Catalysed by squalene-hopene/tetraprenyl-beta-curcumene cyclase: shc (E3D00_09665).
  Squalene => Diplopterol. Squalene + H2O <=> Diplopterol (R07323, EC 4.2.1.129). Catalysed by squalene-hopene/tetraprenyl-beta-curcumene cyclase: shc.
